Organism: Sapajus apella. Proteins placed by automatic annotation (unreviewed entries).

Sub-pathway: zymosterol from lanosterol
Step 5 of 6: 3beta-hydroxysteroid 3-dehydrogenase (EC 1.1.1.270); 17beta-estradiol 17-dehydrogenase (EC 1.1.1.62); 3beta-(or 20alpha)-hydroxysteroid dehydrogenase (EC 1.1.1.210). Genes: HSD17B7 (A0A6J3IY14)
  a 3beta-hydroxysteroid + NADP(+) = a 3-oxosteroid + NADPH + H(+) [RHEA:34787]
  3-dehydro-4alpha-methylzymosterol + NADPH + H(+) = 4alpha-methylzymosterol + NADP(+) [RHEA:36379]
  zymosterone + NADPH + H(+) = zymosterol + NADP(+) [RHEA:33459]
  5alpha-cholest-8-en-3-one + NADPH + H(+) = 5alpha-cholest-8-en-3beta-ol + NADP(+) [RHEA:46852]
  17beta-estradiol + NADP(+) = estrone + NADPH + H(+) [RHEA:24616]
  4alpha-methyl-5alpha-cholest-7-en-3beta-ol + NADP(+) = 4alpha-methyl-5alpha-cholest-7-en-3-one + NADPH + H(+) [RHEA:18409]
  5alpha-androstane-3beta,17beta-diol + NADP(+) = 17beta-hydroxy-5alpha-androstan-3-one + NADPH + H(+) [RHEA:16297]
  4alpha-methyl-5alpha-cholest-8-en-3-one + NADPH + H(+) = 4alpha-methyl-5alpha-cholest-8-en-3beta-ol + NADP(+) [RHEA:46832]
Step 5 of 6: 3beta-hydroxysteroid 3-dehydrogenase (EC 1.1.1.270); 17beta-estradiol 17-dehydrogenase (EC 1.1.1.62); 3beta-(or 20alpha)-hydroxysteroid dehydrogenase (EC 1.1.1.210). Genes: HSD17B7 (A0A6J3IY13)
  a 3beta-hydroxysteroid + NADP(+) = a 3-oxosteroid + NADPH + H(+) [RHEA:34787]
  3-dehydro-4alpha-methylzymosterol + NADPH + H(+) = 4alpha-methylzymosterol + NADP(+) [RHEA:36379]
  4alpha-methyl-5alpha-cholest-8-en-3-one + NADPH + H(+) = 4alpha-methyl-5alpha-cholest-8-en-3beta-ol + NADP(+) [RHEA:46832]
  17beta-estradiol + NADP(+) = estrone + NADPH + H(+) [RHEA:24616]
  4alpha-methyl-5alpha-cholest-7-en-3beta-ol + NADP(+) = 4alpha-methyl-5alpha-cholest-7-en-3-one + NADPH + H(+) [RHEA:18409]
  zymosterone + NADPH + H(+) = zymosterol + NADP(+) [RHEA:33459]
  5alpha-cholest-8-en-3-one + NADPH + H(+) = 5alpha-cholest-8-en-3beta-ol + NADP(+) [RHEA:46852]
  5alpha-androstane-3beta,17beta-diol + NADP(+) = 17beta-hydroxy-5alpha-androstan-3-one + NADPH + H(+) [RHEA:16297]

Pathway: zymosterol biosynthesis (steroid biosynthesis) in Sapajus apella.
